L-lysine biosynthesis via DAP pathway in Aerococcus urinaehominis

Class: Amino-acid biosynthesis. Proteins placed by automatic annotation (unreviewed entries).

Sub-pathway: (S)-tetrahydrodipicolinate from L-aspartate
Step 1 of 4: aspartate kinase (EC 2.7.2.4). Genes: AWM75_01600 (A0A0X8FLE2)
  L-aspartate + ATP = 4-phospho-L-aspartate + ADP [RHEA:23776]
Step 2 of 4: aspartate-semialdehyde dehydrogenase (EC 1.2.1.11). Genes: asd (AWM75_02765, A0A0X8FKH9)
  L-aspartate 4-semialdehyde + phosphate + NADP(+) = 4-phospho-L-aspartate + NADPH + H(+) [RHEA:24284]
Step 3 of 4: 4-hydroxy-tetrahydrodipicolinate synthase (EC 4.3.3.7). Genes: dapA (AWM75_03095, A0A0X8FKL8)
  L-aspartate 4-semialdehyde + pyruvate = (2S,4S)-4-hydroxy-2,3,4,5-tetrahydrodipicolinate + H2O + H(+) [RHEA:34171]
Step 4 of 4: 4-hydroxy-tetrahydrodipicolinate reductase (EC 1.17.1.8). Genes: dapB (AWM75_06840, A0A0X8FM17)
  (S)-2,3,4,5-tetrahydrodipicolinate + NAD(+) + H2O = (2S,4S)-4-hydroxy-2,3,4,5-tetrahydrodipicolinate + NADH + H(+) [RHEA:35323]
  (S)-2,3,4,5-tetrahydrodipicolinate + NADP(+) + H2O = (2S,4S)-4-hydroxy-2,3,4,5-tetrahydrodipicolinate + NADPH + H(+) [RHEA:35331]

Sub-pathway: DL-2,6-diaminopimelate from (S)-tetrahydrodipicolinate
Step 1 of 1: diaminopimelate dehydrogenase (EC 1.4.1.16). Genes: AWM75_00440 (A0A0X8FJM2)
  meso-2,6-diaminopimelate + NADP(+) + H2O = (S)-2-amino-6-oxoheptanedioate + NH4(+) + NADPH + H(+) [RHEA:13561]

Sub-pathway: L-lysine from DL-2,6-diaminopimelate
Step 1 of 1: diaminopimelate decarboxylase (EC 4.1.1.20). Genes: lysA (AWM75_00435, A0A0X8FJQ2)
  meso-2,6-diaminopimelate + H(+) = L-lysine + CO2 [RHEA:15101]

Sub-pathway: LL-2,6-diaminopimelate from (S)-tetrahydrodipicolinate (succinylase route)
Step 3 of 3: succinyl-diaminopimelate desuccinylase (EC 3.5.1.18). Genes: AWM75_00750 (A0A0X8FJU4), AWM75_03440 (A0A0X8FM10), AWM75_03445 (A0A120IAU3)
  N-succinyl-(2S,6S)-2,6-diaminopimelate + H2O = (2S,6S)-2,6-diaminopimelate + succinate [RHEA:22608]
